Pathway: Sulfur relay system - Papilio polytes (common Mormon)
KEGG pathway ppot04122
Organism: Papilio polytes (common Mormon) (Eukaryotes > Animals > Insects > Lepidoptera)
Derived from the reference map by orthology, which does not show that the pathway is active here.
Class: Genetic Information Processing > Folding, sorting and degradation

Interactions and regulation (reference wiring, genes placed by orthology):
Ctu1 activates Ctu2.
Nfs1 activates Uba4.
Urm1 activates Uba4.
Mocs2B binds Uba4.

Genes:
Nfs1 (106099881): probable cysteine desulfurase, mitochondrial [K04487; EC 2.8.1.7]
Urm1 (106103011): ubiquitin-related modifier 1 homolog [K12161]
Uba4 (106104742): adenylyltransferase and sulfurtransferase MOCS3 isoform X1 [K11996; EC 2.7.7.80, 2.8.1.11]
Ctu1 (106105209): cytoplasmic tRNA 2-thiolation protein 1 [K14168; EC 2.7.7.-]
Ctu2 (106100689): cytoplasmic tRNA 2-thiolation protein 2 [K14169]
Mocs2B (106100945): molybdopterin synthase catalytic subunit 2 [K03635; EC 2.8.1.12]
Mocs1 (106105765): cyclic pyranopterin monophosphate synthase, mitochondrial isoform X1 [K03639; EC 4.1.99.22]
